Chlorophyll biosynthesis in Salmo trutta

Class: Porphyrin-containing compound metabolism. Proteins placed by automatic annotation (unreviewed entries).

Other members. Genes: RFC2 (A0A673YMI8)
